glutathione biosynthesis

Organism: Musa balbisiana
Source: MbalbisianaCyc enzyme list, placed on PMN pathways by enzyme name (computationally predicted pathway/genome database)

Identifier: GLUTATHIONESYN-PWY
Pathway class: Reductant Biosynthesis
Part of: γ-glutamyl cycle
Evidence in the reference record: experimental

Summary (from the reference record of this pathway):
General background: The tripeptide thiol glutathione (GSH; L-γ-glutamyl-L-cysteinylglycine) is ubiquitous in the vast majority of organisms. It is considered the most abundant low-molecular weight plant thiol reaching concentrations up to 2-3 mM in the cytoplasm [PMID 11489184]. In plants glutathione is linked to many processes, particularly to such involved in protection against a variety of environmental stresses [PMID 1530873]. Glutathione is an antioxidant that counteracts reactive oxygen species thus reducing oxidative stress. It is recognized as a major player in detoxifying xenobiotics [PMID 16665956] by forming less reactive or storage conjugates catalyzed by GHS S-transferases [PMID 15012285]. Glutathione has also been reported to detoxify air pollutants such as ozone and sulfur dioxide [PMID 16668420]. GHS is discussed as important storage form of reduced sulfur regulating inter-organ sulfur allocation and its biosynthesis seems to be coupled with the sulfate assimilation pathway (see sulfate reduction II (assimilatory)) [PMID 12481075]. Moreover, glutathione appears to act as signaling compound and its homeostasis is crucial for various pathways involved in cellular defense and sulfur metabolism [PMID 11997376]. Another main function of glutathione is to dispose supra-optimal concentrations of heavy metals such as cadmium that might affect enzyme functions and metabolic networks in plants. As a precursor for phytochelatin, the principal metal-binding agent in plants, glutathione is considered a vital component for the detoxification of heavy metals [PMID 16594069] [PMID 11402187]. About the pathway: The biosynthesis of glutathione is universally catalyzed in all organisms by two enzymes, glutamate-cysteine ligase [PMID 7937837] [PMID 15180996] regarded as the rate-limiting step of the pathway [PMID 1112810] and glutathione synthetase [PMID 8612643] [PMID 8914526] [PMID 15302873]. Those two steps comprise the conversion of L- glutamate, L-cysteine, glycine and 2 ATP to glutathione. The regulation of the plant enzymes is unlike those reported from other eucaryotes. For the glutamate-cysteine ligase a conformational change has been observed as means to modify enzyme activities in response to redox conditions. That differs from mammalian enzymes that regulate activity through a regulatory subunit of the enzyme [PMID 15180996].

Steps:
1. L-glutamate + L-cysteine + ATP => γ-L-glutamyl-L-cysteine + ADP + phosphate + H+ (EC 6.3.2.2; GLUTCYSLIG-RXN)
   no enzyme is linked to this step in the database
2. glycine + γ-L-glutamyl-L-cysteine + ATP => glutathione + ADP + phosphate + H+ (EC 6.3.2.3; GLUTATHIONE-SYN-RXN)
   enzyme: glutathione synthetase, encoded by ITC1587_BCHR11_G33731, ITC1587_BCHR11_G33732, ITC1587_BCHR8_G24870

Genes (3): ITC1587_BCHR11_G33731, ITC1587_BCHR11_G33732, ITC1587_BCHR8_G24870
